# RNA biosynthesis > DNA-dependent RNA polymerase complexes > RNA polymerase I/II/III/IV/V shared components > subunit NRP-ABCDE8

Organism: Beta vulgaris subsp. vulgaris
Source: MapMan bin assignment (MapMan store resource 534)

Genes assigned to this bin (1):
- bv4_071190_daud

Identifier: 15.1.6.2
Parent bin: RNA biosynthesis > DNA-dependent RNA polymerase complexes > RNA polymerase I/II/III/IV/V shared components
